Lipid IV(A) biosynthesis in Prevotella veroralis F0319

Class: Glycolipid biosynthesis. Proteins placed by automatic annotation (unreviewed entries).

Sub-pathway: lipid IV(A) from (3R)-3-hydroxytetradecanoyl-[acyl-carrier-protein] and UDP-N-acetyl-alpha-D-glucosamine
Step 2 of 6: UDP-3-O-acyl-N-acetylglucosamine deacetylase (EC 3.5.1.108); 3-hydroxyacyl-[acyl-carrier-protein] dehydratase (EC 4.2.1.59). Genes: fabZ (HMPREF0973_01497, C9MPF6)
  a UDP-3-O-[(3R)-3-hydroxyacyl]-N-acetyl-alpha-D-glucosamine + H2O = a UDP-3-O-[(3R)-3-hydroxyacyl]-alpha-D-glucosamine + acetate [RHEA:67816]
  a (3R)-hydroxyacyl-[ACP] = a (2E)-enoyl-[ACP] + H2O [RHEA:13097]
Step 6 of 6: tetraacyldisaccharide 4'-kinase (EC 2.7.1.130). Genes: lpxK (HMPREF0973_01667, C9MPW9)
  a lipid A disaccharide + ATP = a lipid IVA + ADP + H(+) [RHEA:67840]
